L-fucose degradation in Lachnoanaerobaculum umeaense

Class: Carbohydrate degradation. Proteins placed by automatic annotation (unreviewed entries).

Sub-pathway: L-lactaldehyde and glycerone phosphate from L-fucose
Step 1 of 3: L-fucose isomerase (EC 5.3.1.25). Genes: fucI (D4A81_01690, A0A385PXD0)
  L-fucose = L-fuculose [RHEA:17233]
